A KEGG organism pathway
Organism: Candidatus Brocadia pituitae (Prokaryotes > Bacteria > Planctomycetota > Brocadia)
Projected from a reference pathway through KEGG orthologs, so not all of it need apply to this organism.

Reaction sequence 1 (genes listed for only part of it):
Step 1: GTP => 2,5-Diamino-6-(5-phospho-D-ribosylamino)pyrimidin-4(3H)-one. GTP + 4 H2O <=> Formate + 2,5-Diamino-6-(5-phospho-D-ribosylamino)pyrimidin-4(3H)-one + 2 Orthophosphate (R00425, EC 3.5.4.25). Catalysed by 3,4-dihydroxy 2-butanone 4-phosphate synthase / GTP cyclohydrolase II: BPIT_12630.
Step 2: 2,5-Diamino-6-(5-phospho-D-ribosylamino)pyrimidin-4(3H)-one => 5-Amino-6-(5'-phosphoribosylamino)uracil. 2,5-Diamino-6-(5-phospho-D-ribosylamino)pyrimidin-4(3H)-one + H2O <=> 5-Amino-6-(5'-phosphoribosylamino)uracil + Ammonia (R03459, EC 3.5.4.26). Catalysed by diaminohydroxyphosphoribosylaminopyrimidine deaminase / 5-amino-6-(5-phosphoribosylamino)uracil reductase: BPIT_12070.
Step 3: 5-Amino-6-(5'-phosphoribosylamino)uracil => 5-Amino-6-(5'-phospho-D-ribitylamino)uracil. 5-Amino-6-(5'-phospho-D-ribitylamino)uracil + NADP+ <=> 5-Amino-6-(5'-phosphoribosylamino)uracil + NADPH + H+ (R03458, EC 1.1.1.193). Catalysed by diaminohydroxyphosphoribosylaminopyrimidine deaminase / 5-amino-6-(5-phosphoribosylamino)uracil reductase: BPIT_12070.
Step 4: 5-Amino-6-(5'-phospho-D-ribitylamino)uracil => 5-Amino-6-(1-D-ribitylamino)uracil. Reaction R07280. No gene is listed for this step.
Step 5: New starting compound: D-Ribulose 5-phosphate => L-3,4-Dihydroxybutan-2-one 4-phosphate. D-Ribulose 5-phosphate <=> L-3,4-Dihydroxybutan-2-one 4-phosphate + Formate (R07281, EC 4.1.99.12). Catalysed by 3,4-dihydroxy 2-butanone 4-phosphate synthase / GTP cyclohydrolase II: BPIT_12630.
Step 6: 5-Amino-6-(1-D-ribitylamino)uracil + L-3,4-Dihydroxybutan-2-one 4-phosphate => 6,7-Dimethyl-8-(D-ribityl)lumazine. 5-Amino-6-(1-D-ribitylamino)uracil + L-3,4-Dihydroxybutan-2-one 4-phosphate <=> 6,7-Dimethyl-8-(D-ribityl)lumazine + 2 H2O + Orthophosphate (R04457, EC 2.5.1.78). Catalysed by 6,7-dimethyl-8-ribityllumazine synthase: BPIT_06810.
Step 7: 6,7-Dimethyl-8-(D-ribityl)lumazine => Riboflavin. 2 6,7-Dimethyl-8-(D-ribityl)lumazine <=> Riboflavin + 5-Amino-6-(1-D-ribitylamino)uracil (R00066, EC 2.5.1.9). Catalysed by riboflavin synthase: BPIT_16340.
Step 8: Riboflavin => FMN. ATP + Riboflavin <=> ADP + FMN (R00549, EC 2.7.1.26). Catalysed by riboflavin kinase / FMN adenylyltransferase: BPIT_13950.
Step 9: FMN => FAD. ATP + FMN <=> Diphosphate + FAD (R00161, EC 2.7.7.2). Catalysed by riboflavin kinase / FMN adenylyltransferase: BPIT_13950.

Further reactions:
- Dimethylallyl phosphate + Reduced FMN => Prenylated FMNH2. Dimethylallyl phosphate + Reduced FMN <=> Prenylated FMNH2 + Orthophosphate (R11225, EC 2.5.1.129). Catalysed by flavin prenyltransferase: BPIT_16430.
- Dimethylallyl diphosphate => Dimethylallyl phosphate. Dimethylallyl diphosphate + H2O <=> Dimethylallyl phosphate + Orthophosphate (R12896, EC 3.6.1.-). Catalysed by ADP-ribose diphosphatase: BPIT_14370, BPIT_28330.

The pathway described above: Riboflavin metabolism - Candidatus Brocadia pituitae
KEGG pathway bpit00740
Class: Metabolism > Metabolism of cofactors and vitamins
